Clusters of the STRING functional association network
Organism: Pseudomonas putida KT2440
Each line gives the genes, then the name.

PP_0650, PP_0651, fsr-I, PP_0702, PP_1227, PP_2034, benE-I, PP_2915, cbtA, PP_3411, PP_3509, PP_3510, PP_3524, PP_3525, PP_4663, PP_4665 -> Mostly uncharacterized, incl. Nitrite transport, and Cation efflux family
fsr-I, PP_0702, PP_2034, benE-I, PP_2915, cbtA, PP_3411, PP_3509, PP_3510, PP_4663, PP_4665 -> Mostly uncharacterized, incl. Nitrite transport, and Benzoate transport
PP_2915, cbtA, PP_3411, PP_4663, PP_4665 -> Mixed, incl. ABC-type glycine betaine transporter activity, and Sulfite exporter TauE/SafE
PP_0650, PP_0651, PP_1227, PP_3524, PP_3525 -> Mixed, incl. Cation efflux family, and Cardiolipin synthase N-terminal
ftsL, ftsQ, ftsB, zipA, PP_5090 -> Reproduction
PP_1548, PP_3075, ppiC-II, PP_3081, PP_3082, PP_3083, PP_5277, PP_5474, PP_5559, PP_5560, PP_5744 -> Mixed, incl. MSF-type transporter YcaD-like, and Membrane transport protein
PP_3081, PP_3082, PP_3083, PP_5277, PP_5559, PP_5560 -> Mixed, incl. MSF-type transporter YcaD-like, and Membrane transport protein
PP_1548, PP_3075, ppiC-II, PP_5474, PP_5744 -> Mixed, incl. Co-chaperone DjlA, N-terminal, and Bacteriophage F116, Orf28
PP_0571, PP_1508, PP_1509, PP_1510, PP_1511, PP_1689, PP_1690, PP_1691, PP_1781, PP_2197, yliI, PP_2199, PP_2200, PP_2377, alx, PP_2441, PP_3243, PP_3245, crtZ, PP_4314, PP_4315, PP_4316, PP_4317, PP_4318, PP_5086, PP_5158, PP_5159, PP_5160, PP_5312 -> Mostly uncharacterized, incl. Acyltransferase family, and Endomembrane system
PP_0571, PP_1508, PP_1509, PP_1510, PP_1511, PP_1689, PP_1690, PP_1691, PP_1781, PP_2377, alx, PP_2441, PP_3243, PP_3245, crtZ, PP_5086, PP_5158, PP_5159, PP_5160, PP_5312 -> Mostly uncharacterized, incl. Acyltransferase family, and Response to hypoxia
PP_1508, PP_1509, PP_1510, PP_1511, PP_1689, PP_1690, PP_1691, PP_1781, PP_2377, alx, PP_2441, PP_3243, PP_3245, crtZ, PP_5086 -> Mixed, incl. Acyltransferase family, and UPF0759 superfamily
PP_1781, PP_2377, PP_3243, PP_3245, crtZ, PP_5086 -> Mixed, incl. Acyltransferase family, and Fatty acid hydroxylase
PP_1689, PP_1690, PP_1691, alx, PP_2441 -> Mixed, incl. Integral membrane protein TerC, riboswitch-linked, and Lipid transporter activity
PP_0571, PP_5158, PP_5159, PP_5160, PP_5312 -> Mixed, incl. Response to hypoxia, and 2-thiouracil desulfurase
PP_4314, PP_4315, PP_4316, PP_4317, PP_4318 -> Mixed, incl. Nucleoplasm, and D-isomer specific 2-hydroxyacid dehydrogenase, NAD-binding domain conserved site 1
PP_0080, PP_0081, PP_0828, PP_0829, rlmF, PP_0978, PP_1189, PP_1190, PP_1191, PP_1192, PP_1193, PP_1194, PP_1195, PP_1196, PP_1372, PP_1447, PP_1448, PP_2853, PP_2854, PP_2855, PP_2856, PP_2857, PP_2858, uppP, PP_2863, gabP-III, PP_2912, rarD, PP_3609, PP_3610, PP_3661, PP_3767, PP_3933, PP_3935, PP_4057, yedI, PP_4295, PP_4598, ypfJ, PP_4792, PP_4793, PP_4957, ygjP, PP_4961, PP_4962, PP_5148, PP_5468 -> Mostly uncharacterized, incl. Amyloid fibril formation, and Bestrophin-like
PP_0080, PP_0081, PP_0828, PP_0829, rlmF, PP_0978, PP_1189, PP_1190, PP_1191, PP_1192, PP_1193, PP_1194, PP_1195, PP_1196, PP_1372, PP_1447, PP_1448, gabP-III, PP_2912, PP_3609, PP_3610, yedI, PP_4295, PP_4598, ypfJ, PP_4957, ygjP, PP_4961, PP_4962, PP_5468 -> Mostly uncharacterized, incl. Bestrophin-like, and RNA methyltransferase activity
rlmF, PP_0978, PP_1189, PP_1190, PP_1191, PP_1192, PP_1193, PP_1194, PP_1195, PP_1196, PP_1447, PP_1448, gabP-III, PP_2912, PP_4957, ygjP, PP_4961, PP_4962 -> Mostly uncharacterized, incl. RIO1 family, and GABA permease
rlmF, PP_0978, PP_1447, PP_1448, PP_4957, ygjP, PP_4961, PP_4962 -> Mixed, incl. Lysozyme inhibitor activity, and rRNA (adenine-N6-)-methyltransferase activity
PP_1189, PP_1190, PP_1191, PP_1192, PP_1193, PP_1194, PP_1195, PP_1196 -> Mixed, incl. Amidase activity, and Peptidyl-lysine acetylation
PP_0080, PP_0081, PP_0828, PP_0829, PP_1372, PP_3609, PP_3610, yedI, PP_4295, PP_4598, ypfJ, PP_5468 -> Mixed, incl. Bestrophin-like, and NAD(P)H-binding
PP_0080, PP_0081, PP_0828, PP_0829, PP_4598 -> Bestrophin-like, and NAD(P)H-binding
PP_1372, yedI, PP_4295, ypfJ, PP_5468 -> Mixed, incl. Transcription regulator YcdC, C-terminal, and Metalloprotease
PP_2853, PP_2854, PP_2855, PP_2856, PP_2857, PP_2858, uppP, PP_2863, rarD, PP_3661, PP_3933, PP_3935, PP_4057 -> Mixed, incl. Amyloid fibril formation, and RarD protein
PP_2853, PP_2854, PP_2855, PP_2856, PP_2857, PP_2858 -> Amyloid fibril formation, and Peptidase C39 family
tadA, PP_1642, PP_2138, PP_2140, PP_2141, PP_2188, PP_2218, PP_2219, PP_2222, PP_2223, PP_2224, PP_5042, PP_5051, trmL, PP_5322, PP_5734 -> Mostly uncharacterized, incl. MafB19-like deaminase, and Methyladenine glycosylase
tadA, PP_1642, PP_2188, PP_2218, PP_2219, PP_2222, PP_2223, PP_2224, PP_5042, PP_5322, PP_5734 -> Mostly uncharacterized, incl. MafB19-like deaminase, and Methyladenine glycosylase
PP_1642, PP_2224, PP_5042, PP_5322, PP_5734 -> Mixed, incl. Methyladenine glycosylase, and CNNM, transmembrane domain
PP_2305, PP_2306, PP_2307, PP_4580, yafJ, PP_4582, PP_4583 -> Mixed, incl. Glutamine amidotransferases class-II, and Patatin-like phospholipase
prtN, PP_3035, PP_3036, PP_3038, PP_3039, PP_3040, PP_3041, PP_3042, PP_3043, PP_3044, PP_3045, PP_3046, PP_3047, PP_3048, PP_3049, PP_3050, gpV, PP_3052, gpW, gpJ, gpI, PP_3056, PP_3057, PP_3058, PP_3059, PP_3060, PP_3061, PP_3062, gpU, PP_3064, gpD, PP_3066, PP_3856, PP_3857, PP_3858, PP_3859, PP_3860, PP_3861, PP_3862, PP_3863, PP_3864, PP_3865, PP_3866, PP_3867, PP_3868, PP_3869, PP_3920, PP_5554, PP_5555, PP_5556, PP_5640 -> Mostly uncharacterized, incl. Viral process, and Baseplate protein J-like
prtN, PP_3040, PP_3041, PP_3042, PP_3043, PP_3044, PP_3045, PP_3046, PP_3047, PP_3048, PP_3049, PP_3050, gpV, PP_3052, gpW, gpJ, gpI, PP_3056, PP_3057, PP_3058, PP_3059, PP_3060, PP_3061, PP_3062, gpU, PP_3064, gpD, PP_3066, PP_3856, PP_3857, PP_3858, PP_3859, PP_3860, PP_3861, PP_3862, PP_3863, PP_3864, PP_3865, PP_3866, PP_3867, PP_3868, PP_3869, PP_3920, PP_5556, PP_5640 -> Mostly uncharacterized, incl. Viral process, and Baseplate protein J-like
prtN, PP_3040, PP_3041, PP_3042, PP_3043, PP_3044, PP_3045, PP_3046, PP_3047, PP_3048, PP_3049, PP_3050, gpV, PP_3052, gpW, gpJ, gpI, PP_3056, PP_3057, PP_3058, PP_3059, PP_3060, PP_3061, PP_3062, gpU, PP_3064, gpD, PP_3066, PP_3920, PP_5556 -> Mostly uncharacterized, incl. Viral process, and Clp protease
PP_3040, PP_3041, PP_3042, PP_3043, PP_3044, PP_3045, PP_3046, PP_3047, PP_3048, PP_3049, PP_3050, gpV, gpW, gpJ, gpI, PP_3056, PP_3059, PP_3060, PP_3061, PP_3062, gpU, PP_3064, gpD -> Mostly uncharacterized, incl. Viral process, and Clp protease
PP_3050, gpV, gpW, gpJ, gpI, PP_3056, PP_3059, PP_3060, PP_3061, gpU, PP_3064, gpD -> Mostly uncharacterized, incl. Baseplate protein J-like, and Phage tail sheath C-terminal domain
gpV, gpW, gpJ, gpI, PP_3059, PP_3060, gpD -> Mixed, incl. Baseplate protein J-like, and Phage tail sheath C-terminal domain
PP_0435, PP_1026, mltF, PP_1622, pabC, yceG, ycfH, PP_2130, ltg, mltD, PP_5057, ctpA, PP_5059, ftsX, ftsE, PP_5323 -> Mixed, incl. Septum digestion after cytokinesis, and Transglycosylase SLT domain
PP_3041, PP_3042, PP_3043, PP_3044, PP_3045, PP_3047 -> Mixed, incl. Clp protease, and Viral process
PP_1026, PP_1622, PP_5057, PP_5059, ftsX, ftsE, PP_5323 -> Septum digestion after cytokinesis, and ABC transporter, lipoprotein release, LolD-like
PP_3858, PP_3859, PP_3860, PP_3861, PP_3862, PP_3863, PP_3864, PP_3865, PP_3866, PP_3867, PP_3869, PP_5640 -> Mixed, incl. Entry into host, and Baseplate protein J-like
PP_3860, PP_3861, PP_3862, PP_3863, PP_3864 -> Mixed, incl. Baseplate protein J-like, and Phage baseplate assembly protein V/Gp45
